Menaquinone biosynthesis in Pseudorhodobacter turbinis S12M18

Genome GCF_005234135.1 (Alphaproteobacteria); 5 of 12 orthologous groups present.

- MenH, 2-succinyl-6-hydroxy-2,4-cyclohexadiene-1-carboxylate synthase (COG0596; EC 4.2.99.20): EOK75_RS05615 (WP_137192982.1, 323 aa), EOK75_RS06700 (WP_137193143.1, 267 aa), EOK75_RS12485 (WP_137195771.1, 248 aa), EOK75_RS17020 (WP_137195211.1, 281 aa), EOK75_RS17035 (WP_240794078.1, 260 aa), EOK75_RS18705 (WP_137195527.1, 275 aa), EOK75_RS19950 (WP_137195735.1, 256 aa)
- MenE/FadK, O-succinylbenzoic acid-CoA ligase (COG0318; EC 6.2.1.26): EOK75_RS01245 (WP_137192234.1, 551 aa), EOK75_RS04325 (WP_168199145.1, 474 aa), EOK75_RS08335 (WP_168199185.1, 712 aa), EOK75_RS08355 (WP_168199186.1, 1751 aa), EOK75_RS10515 (WP_137193908.1, 1504 aa), EOK75_RS12740 (WP_137194463.1, 495 aa), EOK75_RS17010 (WP_137195209.1, 629 aa), EOK75_RS18715 (WP_137195529.1, 515 aa), EOK75_RS18980 (WP_137195578.1, 944 aa)
- FadM, 1,4-dihydroxy-2-naphthoyl-CoA hydrolase (COG0824; EC 3.1.2.28): EOK75_RS00180 (WP_137192071.1, 134 aa), EOK75_RS05005 (WP_137192878.1, 130 aa), EOK75_RS14590 (WP_137194827.1, 482 aa), EOK75_RS17500 (WP_137195300.1, 177 aa)
- Add, 6-amino-6-deoxyfutalosine deaminase (COG1816; EC 3.5.4.40): EOK75_RS19990 (WP_137195743.1, 328 aa)
- MtnN, Futalosine hydrolase (COG0775; EC 3.2.2.26): EOK75_RS08445 (WP_137193531.1, 493 aa)
Not found in this genome: MenF (COG1169), MenD (COG1165), MenC (COG1441), MenB (COG0447), MenA (COG1575), MqnA (COG1427), MqnD (COG2107)
